Pathway: Tryptophan metabolism - Pseudomonas shahriarae
KEGG pathway pshh00380
Organism: Pseudomonas shahriarae (Prokaryotes > Bacteria > other Gammaproteobacteria > Pseudomonas)
Projected from a reference pathway through KEGG orthologs, so not all of it need apply to this organism.
Class: Metabolism > Amino acid metabolism

Reactions
- L-Tryptophan => L-Formylkynurenine. L-Tryptophan + Oxygen <=> L-Formylkynurenine (R00678, EC 1.13.11.11). Catalysed by tryptophan 2,3-dioxygenase: kynA (HU773_004220).
- L-Formylkynurenine => L-Kynurenine. L-Formylkynurenine + H2O <=> Formate + L-Kynurenine (R01959, EC 3.5.1.9). Catalysed by arylformamidase: kynB (HU773_004215).
- 3-Hydroxy-L-kynurenine => 3-Hydroxyanthranilate. 3-Hydroxy-L-kynurenine + H2O <=> 3-Hydroxyanthranilate + L-Alanine (R02668, EC 3.7.1.3). Catalysed by kynureninase: kynU (HU773_004275).
- 3-Hydroxyanthranilate => Cinnavalininate. 2 3-Hydroxyanthranilate + 4 Oxygen <=> Cinnavalininate + 2 Superoxide + 2 Hydrogen peroxide + 2 H+ (R02670, EC 1.11.1.6). Catalysed by catalase: katE (HU773_001320), HU773_014050, HU773_016685, HU773_024165, HU773_025010.
- Indole-3-acetaldehyde => Indole-3-acetate. Indole-3-acetaldehyde + NAD+ + H2O <=> Indole-3-acetate + NADH + H+ (R02678, EC 1.2.1.3). Catalysed by aldehyde dehydrogenase (NAD+): HU773_010690, HU773_013620.
- (Indol-3-yl)acetamide => Indole-3-acetate. (Indol-3-yl)acetamide + H2O <=> Indole-3-acetate + Ammonia (R03096, EC 3.5.1.4). Catalysed by amidase: HU773_007265, HU773_017670.
- L-Formylkynurenine => Formylanthranilate. L-Formylkynurenine + H2O <=> Formylanthranilate + L-Alanine (R03936, EC 3.7.1.3). Catalysed by kynureninase: kynU.
- Formylanthranilate => Anthranilate. Formylanthranilate + H2O <=> Formate + Anthranilate (R00988, EC 3.5.1.9). Catalysed by arylformamidase: kynB.
- L-Kynurenine => Anthranilate. L-Kynurenine + H2O <=> Anthranilate + L-Alanine (R00987, EC 3.7.1.3). Catalysed by kynureninase: kynU.
- 2-Oxoadipate => Glutaryl-CoA. 2-Oxoadipate + CoA + NAD+ <=> Glutaryl-CoA + CO2 + NADH + H+ (R01933, EC 1.2.1.-). Catalysed by dihydrolipoyl dehydrogenase: lpdA (HU773_008840), lpdA (HU773_017075); 2-oxoglutarate dehydrogenase E2 component (dihydrolipoamide succinyltransferase): odhB (HU773_008835).
- Glutaryl-CoA => Crotonoyl-CoA. Glutaryl-CoA + Electron-transferring flavoprotein <=> Crotonoyl-CoA + Reduced electron-transferring flavoprotein + CO2 (R02488, EC 1.3.8.6). Catalysed by glutaryl-CoA dehydrogenase: HU773_001530.
- Crotonoyl-CoA => (S)-3-Hydroxybutanoyl-CoA. (S)-3-Hydroxybutanoyl-CoA <=> Crotonoyl-CoA + H2O (R03026, EC 4.2.1.17). Catalysed by enoyl-CoA hydratase: HU773_013135; 3-hydroxyacyl-CoA dehydrogenase / enoyl-CoA hydratase / 3-hydroxybutyryl-CoA epimerase: HU773_020250; 3-hydroxyacyl-CoA dehydrogenase / enoyl-CoA hydratase / 3-hydroxybutyryl-CoA epimerase / enoyl-CoA isomerase: fadB (HU773_019610).
- (S)-3-Hydroxybutanoyl-CoA => Acetoacetyl-CoA. (S)-3-Hydroxybutanoyl-CoA + NAD+ <=> Acetoacetyl-CoA + NADH + H+ (R01975, EC 1.1.1.35). Catalysed by 3-hydroxyacyl-CoA dehydrogenase / enoyl-CoA hydratase / 3-hydroxybutyryl-CoA epimerase: HU773_020250; 3-hydroxyacyl-CoA dehydrogenase / enoyl-CoA hydratase / 3-hydroxybutyryl-CoA epimerase / enoyl-CoA isomerase: fadB.
- Acetoacetyl-CoA => Acetyl-CoA. 2 Acetyl-CoA <=> CoA + Acetoacetyl-CoA (R00238, EC 2.3.1.9). Catalysed by acetyl-CoA C-acetyltransferase: HU773_003990, HU773_011790, HU773_013125, HU773_017260, HU773_020255.
- 5-Hydroxy-N-formylkynurenine => 5-Hydroxykynurenine. 5-Hydroxy-N-formylkynurenine + H2O <=> 5-Hydroxykynurenine + Formate (R04911, EC 3.5.1.9). Catalysed by arylformamidase: kynB.
- 5-Hydroxyindoleacetaldehyde => 5-Hydroxyindoleacetate. 5-Hydroxyindoleacetaldehyde + NAD+ + H2O <=> 5-Hydroxyindoleacetate + H+ + NADH (R04903, EC 1.2.1.3). Catalysed by aldehyde dehydrogenase (NAD+): HU773_010690, HU773_013620.
